Pyridoxine 5'-phosphate biosynthesis in Lentibacter algarum

Class: Cofactor biosynthesis. Proteins placed by automatic annotation (unreviewed entries).

Sub-pathway: pyridoxine 5'-phosphate from D-erythrose 4-phosphate
Step 4 of 5: 4-hydroxythreonine-4-phosphate dehydrogenase (EC 1.1.1.262). Genes: pdxA (SAMN05444486_102400, A0A1H3K983)
  4-(phosphooxy)-L-threonine + NAD(+) = 3-amino-2-oxopropyl phosphate + CO2 + NADH [RHEA:32275]
Step 5 of 5: pyridoxine 5'-phosphate synthase (EC 2.6.99.2). Genes: pdxJ (SAMN05444486_103117, A0A1H3LRS7)
  3-amino-2-oxopropyl phosphate + 1-deoxy-D-xylulose 5-phosphate = pyridoxine 5'-phosphate + phosphate + 2 H2O + H(+) [RHEA:15265]
